Organism: Smittium simulii. Proteins placed by automatic annotation (unreviewed entries).

Sub-pathway: L-cysteine from L-homocysteine and L-serine
Step 1 of 2: cystathionine beta-synthase (EC 4.2.1.22). Genes: BB561_000787 (A0A2T9YXK1)
  L-homocysteine + L-serine = L,L-cystathionine + H2O [RHEA:10112]

Pathway: L-cysteine biosynthesis (amino-acid biosynthesis) in Smittium simulii.
